Fatty acid biosynthesis in Neolewinella xylanilytica

Class: Lipid metabolism. Proteins placed by automatic annotation (unreviewed entries).

Member: beta-ketoacyl-[acyl-carrier-protein] synthase III (EC 2.3.1.180). Genes: fabH (CLV84_4232, A0A2S6I081), fabH (CLV84_3770, A0A2S6I0W4)
  malonyl-[ACP] + acetyl-CoA + H(+) = 3-oxobutanoyl-[ACP] + CO2 + CoA [RHEA:12080]
Member: 3-oxoacyl-[acyl-carrier-protein] reductase (EC 1.1.1.100). Genes: CLV84_3807 (A0A2S6I127)
  a (3R)-hydroxyacyl-[ACP] + NADP(+) = a 3-oxoacyl-[ACP] + NADPH + H(+) [RHEA:17397]
Member: beta-ketoacyl-[acyl-carrier-protein] synthase I (EC 2.3.1.41); beta-ketoacyl-[acyl-carrier-protein] synthase II (EC 2.3.1.179). Genes: CLV84_1511 (A0A2S6IAL3)
  a fatty acyl-[ACP] + malonyl-[ACP] + H(+) = a 3-oxoacyl-[ACP] + holo-[ACP] + CO2 [RHEA:22836]
  (9Z)-hexadecenoyl-[ACP] + malonyl-[ACP] + H(+) = 3-oxo-(11Z)-octadecenoyl-[ACP] + holo-[ACP] + CO2 [RHEA:55040]
Other members. Genes: CLV84_2427 (A0A2S6I2X1), acpP (CLV84_1510, A0A2S6IAP0)
